MapMan bin: Cytoskeleton organisation > microtubular network > Kinesin microtubule-based motor protein activities
Species: Zea mays
Database: MapMan bin assignment (MapMan store resource 537)
Identifier: 20.1.3
Parent bin: Cytoskeleton organisation > microtubular network
Child terms with annotated genes: Cytoskeleton organisation > microtubular network > Kinesin microtubule-based motor protein activities > motor protein (Kinesin-1) (1); Cytoskeleton organisation > microtubular network > Kinesin microtubule-based motor protein activities > motor protein (Kinesin-12) (6); Cytoskeleton organisation > microtubular network > Kinesin microtubule-based motor protein activities > motor protein (Kinesin-13) (5); Cytoskeleton organisation > microtubular network > Kinesin microtubule-based motor protein activities > motor protein (Kinesin-14) (24); Cytoskeleton organisation > microtubular network > Kinesin microtubule-based motor protein activities > motor protein (Kinesin-U) (3); Cytoskeleton organisation > microtubular network > Kinesin microtubule-based motor protein activities > motor protein (Kinesin-4) (3); Cytoskeleton organisation > microtubular network > Kinesin microtubule-based motor protein activities > motor protein (Kinesin-5) (5); Cytoskeleton organisation > microtubular network > Kinesin microtubule-based motor protein activities > motor protein (Kinesin-6) (1); Cytoskeleton organisation > microtubular network > Kinesin microtubule-based motor protein activities > motor protein (Kinesin-7) (13); Cytoskeleton organisation > microtubular network > Kinesin microtubule-based motor protein activities > motor protein (Kinesin-8) (2); Cytoskeleton organisation > microtubular network > Kinesin microtubule-based motor protein activities > motor protein (Kinesin-10) (6)

Cytoskeleton organisation > microtubular network > Kinesin microtubule-based motor protein activities > motor protein (Kinesin-1) (1):
LOC103628977

Cytoskeleton organisation > microtubular network > Kinesin microtubule-based motor protein activities > motor protein (Kinesin-12) (6):
LOC100502013, LOC103625706, LOC103633476, LOC103644012, LOC103652124, LOC542638

Cytoskeleton organisation > microtubular network > Kinesin microtubule-based motor protein activities > motor protein (Kinesin-13) (5):
- LOC100382371 (uncharacterized LOC100382371)
- LOC100302578 (ATP binding protein)
- LOC100272566 (uncharacterized LOC100272566)
- LOC103635484 (kinesin-like protein KIN-13A)
- LOC100280257 (uncharacterized LOC100280257)

Cytoskeleton organisation > microtubular network > Kinesin microtubule-based motor protein activities > motor protein (Kinesin-14) (24):
LOC100193929, LOC100285120, LOC541859, LOC103645796, LOC103642170, LOC541860, LOC541857, LOC103630746, LOC100384084, LOC100383902, LOC103648200, LOC100384406, LOC100194298, LOC541863, LOC100381956, LOC100193412, LOC103639240, LOC103649672, LOC541865, LOC103627062, LOC100381510, LOC103652735, LOC103651216, LOC103650262

Cytoskeleton organisation > microtubular network > Kinesin microtubule-based motor protein activities > motor protein (Kinesin-U) (3):
LOC100501407, LOC103631734, LOC103638112

Cytoskeleton organisation > microtubular network > Kinesin microtubule-based motor protein activities > motor protein (Kinesin-4) (3):
- LOC103632344 (kinesin-like protein KIN-4A)
- LOC103627713 (kinesin-like protein KIN-4C)
- LOC103627710 (kinesin-like protein KIN-4C)

Cytoskeleton organisation > microtubular network > Kinesin microtubule-based motor protein activities > motor protein (Kinesin-5) (5):
- LOC100191898 (uncharacterized LOC100191898)
- LOC100193748 (Kinesin-like protein KIN-5D)
- LOC103634473 (125 kDa kinesin-related protein)
- LOC541858 (kinesin-related protein 4)
- LOC541861 (kinesin-like protein KIN-5C)

Cytoskeleton organisation > microtubular network > Kinesin microtubule-based motor protein activities > motor protein (Kinesin-6) (1):
LOC103655001

Cytoskeleton organisation > microtubular network > Kinesin microtubule-based motor protein activities > motor protein (Kinesin-7) (13):
LOC103643373, LOC103626104, LOC103646141, LOC103633079, LOC103646439, LOC103637908, LOC100304245, LOC606399, LOC100126902, Zm00001d020516, LOC100857078, LOC100278551, LOC103641885

Cytoskeleton organisation > microtubular network > Kinesin microtubule-based motor protein activities > motor protein (Kinesin-8) (2):
LOC100272304, LOC100285143

Cytoskeleton organisation > microtubular network > Kinesin microtubule-based motor protein activities > motor protein (Kinesin-10) (6):
Zm00001d045761, LOC100280432, Zm00001d047980, LOC100273492, LOC100278444, LOC103635760
